Organism: Pediculus humanus corporis. Proteins placed by automatic annotation (unreviewed entries).

Sub-pathway: isopentenyl diphosphate from (R)-mevalonate
Step 1 of 3: mevalonate kinase (EC 2.7.1.36). Genes: 8231231 (E0VU98)
  (R)-mevalonate + ATP = (R)-5-phosphomevalonate + ADP + H(+) [RHEA:17065]

Not placed at a step:
Other members. Genes: 8231944 (E0VP13)

Pathway: isopentenyl diphosphate biosynthesis via mevalonate pathway (isoprenoid biosynthesis) in Pediculus humanus corporis.
